L-leucine biosynthesis in Nitrosopumilus piranensis

Class: Amino-acid biosynthesis. Proteins placed by automatic annotation (unreviewed entries).

Sub-pathway: L-leucine from 3-methyl-2-oxobutanoate
Step 2 of 4: 3-isopropylmalate dehydratase (EC 4.2.1.33). Genes: leuD (NPIRD3C_1939, A0A0C5BXX1), leuC (NPIRD3C_1940, A0A0C5C1C3), leuC (NPIRD3C_1942, A0A0C5CD66)
  (2R,3S)-3-isopropylmalate = (2S)-2-isopropylmalate [RHEA:32287]
Step 4 of 4: branched-chain-amino-acid transaminase (EC 2.6.1.42). Genes: ilvE (NPIRD3C_0641, A0A0C5BY10)
  L-leucine + 2-oxoglutarate = 4-methyl-2-oxopentanoate + L-glutamate [RHEA:18321]
  L-isoleucine + 2-oxoglutarate = (S)-3-methyl-2-oxopentanoate + L-glutamate [RHEA:24801]
  L-valine + 2-oxoglutarate = 3-methyl-2-oxobutanoate + L-glutamate [RHEA:24813]
Step 4 of 4: branched-chain-amino-acid transaminase (EC 2.6.1.42). Genes: ilvE (NPIRD3C_0544, A0A0C5BPX6)
  L-valine + 2-oxoglutarate = 3-methyl-2-oxobutanoate + L-glutamate [RHEA:24813]
  L-leucine + 2-oxoglutarate = 4-methyl-2-oxopentanoate + L-glutamate [RHEA:18321]
  L-isoleucine + 2-oxoglutarate = (S)-3-methyl-2-oxopentanoate + L-glutamate [RHEA:24801]
